Propanoate degradation in Luteibacter yeojuensis

Class: Organic acid metabolism. Proteins placed by automatic annotation (unreviewed entries).

Member: aconitate hydratase (EC 4.2.1.3); 2-methylcitrate dehydratase (EC 4.2.1.79). Genes: prpD (VI08_18810, A0A0F3K5A2), HBF32_09075 (A0A7X5QUE5)
  citrate = D-threo-isocitrate [RHEA:10336]
  (2S,3S)-2-methylcitrate = 2-methyl-cis-aconitate + H2O [RHEA:17725]
Member: methylisocitrate lyase (EC 4.1.3.30). Genes: prpB (VI08_18760, A0A0F3K5V2), prpB (HBF32_09130, A0A7X5QUE4)
  (2S,3R)-3-hydroxybutane-1,2,3-tricarboxylate = pyruvate + succinate [RHEA:16809]
